A KEGG organism pathway
Organism: Halobacterium sp. DL1 (Prokaryotes > Archaea > Methanobacteriota > Halobacterium)
The steps and any description are KEGG's general ones. This genome's genes are matched to them by orthology.

Reactions
* 3-Phospho-D-glycerate => 3-Phospho-D-glyceroyl phosphate. ATP + 3-Phospho-D-glycerate <=> ADP + 3-Phospho-D-glyceroyl phosphate (R01512, EC 2.7.2.3). Catalysed by phosphoglycerate kinase: HALDL1_09510.
* 3-Phospho-D-glyceroyl phosphate => D-Glyceraldehyde 3-phosphate. D-Glyceraldehyde 3-phosphate + Orthophosphate + NAD+ <=> 3-Phospho-D-glyceroyl phosphate + NADH + H+ (R01061, EC 1.2.1.59). Catalysed by glyceraldehyde-3-phosphate dehydrogenase (NAD(P)+) (phosphorylating): HALDL1_03425.
* 3-Phospho-D-glyceroyl phosphate => D-Glyceraldehyde 3-phosphate. D-Glyceraldehyde 3-phosphate + Orthophosphate + NADP+ <=> 3-Phospho-D-glyceroyl phosphate + NADPH + H+ (R01063, EC 1.2.1.59). Catalysed by glyceraldehyde-3-phosphate dehydrogenase (NAD(P)+) (phosphorylating): HALDL1_03425.
* D-Glyceraldehyde 3-phosphate <=> Glycerone phosphate (R01015, EC 5.3.1.1). Catalysed by triosephosphate isomerase (TIM): HALDL1_11180.
* D-Glyceraldehyde 3-phosphate + Glycerone phosphate => D-Fructose 1,6-bisphosphate. D-Fructose 1,6-bisphosphate <=> Glycerone phosphate + D-Glyceraldehyde 3-phosphate (R01068, EC 4.1.2.13). Catalysed by fructose-bisphosphate aldolase, class I: HALDL1_07595.
* D-Fructose 1,6-bisphosphate => D-Fructose 6-phosphate. D-Fructose 1,6-bisphosphate + H2O <=> D-Fructose 6-phosphate + Orthophosphate (R00762, EC 3.1.3.11). Catalysed by fructose-1,6-bisphosphatase I: HALDL1_07600.
* D-Erythrose 4-phosphate + Glycerone phosphate => Sedoheptulose 1,7-bisphosphate. Sedoheptulose 1,7-bisphosphate <=> Glycerone phosphate + D-Erythrose 4-phosphate (R01829, EC 4.1.2.13). Catalysed by fructose-bisphosphate aldolase, class I: HALDL1_07595.
* D-Ribose 5-phosphate <=> D-Ribulose 5-phosphate (R01056, EC 5.3.1.6). Catalysed by ribose 5-phosphate isomerase A: HALDL1_02055.
* Oxaloacetate => (S)-Malate. (S)-Malate + NAD+ <=> Oxaloacetate + NADH + H+ (R00342, EC 1.1.1.37). Catalysed by malate dehydrogenase: HALDL1_16470.
* Oxaloacetate => Phosphoenolpyruvate. ATP + Oxaloacetate <=> ADP + Phosphoenolpyruvate + CO2 (R00341, EC 4.1.1.49). Catalysed by phosphoenolpyruvate carboxykinase (ATP): HALDL1_12670.
* (S)-Malate <=> Pyruvate + CO2. (S)-Malate + NADP+ <=> Pyruvate + CO2 + NADPH + H+ (R00216, EC 1.1.1.40). Catalysed by malate dehydrogenase (oxaloacetate-decarboxylating)(NADP+): HALDL1_12920.

Name of this pathway: Carbon fixation in photosynthetic organisms - Halobacterium sp. DL1
KEGG pathway hdl00710
Class: Metabolism > Energy metabolism
